# Valine, leucine and isoleucine biosynthesis - Bordetella holmesii ATCC 51541
KEGG pathway bho00290
Organism: Bordetella holmesii ATCC 51541 (Prokaryotes > Bacteria > Betaproteobacteria > Bordetella)
Derived from the reference map by orthology, which does not show that the pathway is active here.
Class: Metabolism > Amino acid metabolism

Valine/isoleucine biosynthesis, pyruvate => valine / 2-oxobutanoate => isoleucine (module M00019, complete in this genome):
1. Pyruvate => (S)-2-Acetolactate. (S)-2-Acetolactate + CO2 <=> 2 Pyruvate (R00226, EC 2.2.1.6). Catalysed by acetolactate synthase I/II/III large subunit: D560_1660, D560_1349, D560_3083, D560_3089, D560_3590, ilvB (D560_3377); acetolactate synthase I/III small subunit: ilvN (D560_3376).
2. (S)-2-Acetolactate <=> 3-Hydroxy-3-methyl-2-oxobutanoic acid (R05071, EC 1.1.1.86). Catalysed by ketol-acid reductoisomerase: ilvC (D560_3375).
3. 3-Hydroxy-3-methyl-2-oxobutanoic acid <=> (R)-2,3-Dihydroxy-3-methylbutanoate. (R)-2,3-Dihydroxy-3-methylbutanoate + NADP+ <=> 3-Hydroxy-3-methyl-2-oxobutanoic acid + NADPH + H+ (R04440, EC 1.1.1.86). Catalysed by ketol-acid reductoisomerase: ilvC.
- Alternative to steps 2-3: (S)-2-Acetolactate => (R)-2,3-Dihydroxy-3-methylbutanoate. (R)-2,3-Dihydroxy-3-methylbutanoate + NADP+ <=> (S)-2-Acetolactate + NADPH + H+ (R04439, EC 1.1.1.86). Catalysed by ketol-acid reductoisomerase: ilvC.
4. (R)-2,3-Dihydroxy-3-methylbutanoate => 3-Methyl-2-oxobutanoic acid. (R)-2,3-Dihydroxy-3-methylbutanoate <=> 3-Methyl-2-oxobutanoic acid + H2O (R04441, EC 4.2.1.9). Catalysed by dihydroxy-acid dehydratase: D560_1676, ilvD (D560_1086).
5. 3-Methyl-2-oxobutanoic acid => L-Valine. L-Valine + 2-Oxoglutarate <=> 3-Methyl-2-oxobutanoic acid + L-Glutamate (R01214, EC 2.6.1.42). Catalysed by branched-chain amino acid aminotransferase: D560_0896, D560_2268.
6. New starting compound: 2-Oxobutanoate => (S)-2-Aceto-2-hydroxybutanoate. Pyruvate + 2-Oxobutanoate <=> (S)-2-Aceto-2-hydroxybutanoate + CO2 (R08648, EC 2.2.1.6). Catalysed by acetolactate synthase I/II/III large subunit: D560_1660, D560_1349, D560_3083, D560_3089, D560_3590, ilvB; acetolactate synthase I/III small subunit: ilvN.
7. (S)-2-Aceto-2-hydroxybutanoate <=> (R)-3-Hydroxy-3-methyl-2-oxopentanoate (R05069, EC 1.1.1.86). Catalysed by ketol-acid reductoisomerase: ilvC.
8. (R)-3-Hydroxy-3-methyl-2-oxopentanoate <=> (R)-2,3-Dihydroxy-3-methylpentanoate. (R)-2,3-Dihydroxy-3-methylpentanoate + NADP+ <=> (R)-3-Hydroxy-3-methyl-2-oxopentanoate + NADPH + H+ (R05068, EC 1.1.1.86). Catalysed by ketol-acid reductoisomerase: ilvC.
9. (R)-2,3-Dihydroxy-3-methylpentanoate => (S)-3-Methyl-2-oxopentanoic acid. (R)-2,3-Dihydroxy-3-methylpentanoate <=> (S)-3-Methyl-2-oxopentanoic acid + H2O (R05070, EC 4.2.1.9). Catalysed by dihydroxy-acid dehydratase: D560_1676, ilvD.
10. (S)-3-Methyl-2-oxopentanoic acid => L-Isoleucine. L-Isoleucine + 2-Oxoglutarate <=> (S)-3-Methyl-2-oxopentanoic acid + L-Glutamate (R02199, EC 2.6.1.42). Catalysed by branched-chain amino acid aminotransferase: D560_0896, D560_2268.

Leucine biosynthesis, 2-oxoisovalerate => 2-oxoisocaproate (module M00432, complete in this genome):
1. 3-Methyl-2-oxobutanoic acid + Acetyl-CoA => alpha-Isopropylmalate. alpha-Isopropylmalate + CoA <=> Acetyl-CoA + 3-Methyl-2-oxobutanoic acid + H2O (R01213, EC 2.3.3.13). Catalysed by 2-isopropylmalate synthase: leuA (D560_1515).
2. alpha-Isopropylmalate <=> (2R,3S)-3-Isopropylmalate. alpha-Isopropylmalate <=> 2-Isopropylmaleate + H2O (R03968, EC 4.2.1.33). Catalysed by 3-isopropylmalate/(R)-2-methylmalate dehydratase large subunit: D560_1026, leuC (D560_3222); 3-isopropylmalate/(R)-2-methylmalate dehydratase small subunit: leuD (D560_3223). Then: (2R,3S)-3-Isopropylmalate <=> 2-Isopropylmaleate + H2O (R04001, EC 4.2.1.33). Catalysed by 3-isopropylmalate/(R)-2-methylmalate dehydratase large subunit: D560_1026, leuC; 3-isopropylmalate/(R)-2-methylmalate dehydratase small subunit: leuD.
3. (2R,3S)-3-Isopropylmalate => 4-Methyl-2-oxopentanoate. (2R,3S)-3-Isopropylmalate + NAD+ <=> (2S)-2-Isopropyl-3-oxosuccinate + NADH + H+ (R04426, EC 1.1.1.85). Catalysed by 3-isopropylmalate dehydrogenase: D560_3225. Then: 4-Methyl-2-oxopentanoate + CO2 <=> (2S)-2-Isopropyl-3-oxosuccinate (R01652). Non-enzymatic.

Isoleucine biosynthesis, pyruvate => 2-oxobutanoate (module M00535, partly present):
1. Pyruvate => (R)-2-Methylmalate. Reaction R07399. No gene is listed for this step.
2. (R)-2-Methylmalate => 2-Methylmaleate. (R)-2-Methylmalate <=> 2-Methylmaleate + H2O (R03896, EC 4.2.1.35). Catalysed by 3-isopropylmalate/(R)-2-methylmalate dehydratase large subunit: D560_1026, leuC; 3-isopropylmalate/(R)-2-methylmalate dehydratase small subunit: leuD.
3. 2-Methylmaleate => D-erythro-3-Methylmalate. 2-Methylmaleate + H2O <=> D-erythro-3-Methylmalate (R03898, EC 4.2.1.35). Catalysed by 3-isopropylmalate/(R)-2-methylmalate dehydratase large subunit: D560_1026, leuC; 3-isopropylmalate/(R)-2-methylmalate dehydratase small subunit: leuD.
4. D-erythro-3-Methylmalate => 2-Oxobutanoate. 2-Oxobutanoate + CO2 + NADH + H+ <=> D-erythro-3-Methylmalate + NAD+ (R00994, EC 1.1.1.85). Catalysed by 3-isopropylmalate dehydrogenase: D560_3225.

Further reactions:
- L-Threonine => 2-Oxobutanoate. L-Threonine <=> 2-Oxobutanoate + Ammonia (R00996, EC 4.3.1.19). Catalysed by threonine dehydratase: ilvA (D560_1850), D560_0115, D560_3368.
- L-Leucine <=> 4-Methyl-2-oxopentanoate. L-Leucine + 2-Oxoglutarate <=> 4-Methyl-2-oxopentanoate + L-Glutamate (R01090, EC 2.6.1.42). Catalysed by branched-chain amino acid aminotransferase: D560_0896, D560_2268.

Modules complete in this genome:
- Valine/isoleucine biosynthesis, pyruvate => valine / 2-oxobutanoate => isoleucine (M00019)
- Isoleucine biosynthesis, threonine => 2-oxobutanoate => isoleucine (M00570)
- Leucine biosynthesis, 2-oxoisovalerate => 2-oxoisocaproate (M00432)
